2-methyl-branched fatty acid β-oxidation

Organism: Homo sapiens
Source: HumanCyc (gene list; steps from MetaCyc)
The source copy stores no step order; order and directions below are inferred from shared metabolites.

Reaction steps:
1. a long-chain (2E)-2-methyl-2-enoyl-CoA + H2O <=> a long-chain (3S)-3-hydroxy-2-methylacyl-CoA (EC 4.2.1.17; RXN-21781)
   follows step 4
2. a long-chain (3S)-3-hydroxy-2-methylacyl-CoA + NAD+ => a long-chain 2-methyl-3-oxoacyl-CoA + NADH + H+ (EC 1.1.1.35; RXN-21784)
3. a long-chain 2-methyl-3-oxoacyl-CoA + coenzyme A => a long-chain 2-methyl fatty acyl-CoA + propanoyl-CoA (EC 2.3.1.16; RXN-21787)
4. a long-chain 2-methyl fatty acyl-CoA + an oxidized electron-transfer flavoprotein + H+ => a long-chain (2E)-2-methyl-2-enoyl-CoA + a reduced electron-transfer flavoprotein (EC 1.3.8.8; RXN-21776)
5. a medium-chain (2E)-2-methyl-2-enoyl-CoA + H2O <=> a medium-chain (3S)-3-hydroxy-2-methylacyl-CoA (EC 4.2.1.17; RXN-21780)
   follows step 9
6. a medium-chain (3S)-3-hydroxy-2-methylacyl-CoA + NAD+ => a medium-chain 2-methyl-3-oxoacyl-CoA + NADH + H+ (EC 1.1.1.35; RXN-21783)
7. a medium-chain 2-methyl-3-oxoacyl-CoA + coenzyme A => a medium-chain 2-methyl fatty acyl-CoA + propanoyl-CoA (EC 2.3.1.16; RXN-21786)
8. a medium-chain 2-methyl-branched fatty acid + coenzyme A + ATP => a medium-chain 2-methyl fatty acyl-CoA + AMP + diphosphate (EC 6.2.1.2; RXN-21777)
9. a medium-chain 2-methyl fatty acyl-CoA + an oxidized electron-transfer flavoprotein + H+ => a medium-chain (2E)-2-methyl-2-enoyl-CoA + a reduced electron-transfer flavoprotein (EC 1.3.8.7; RXN-21775)
   follows step 7
10. a short-chain (2E)-2-methyl-2-enoyl-CoA + H2O <=> a short-chain (3S)-3-hydroxy-2-methylacyl-CoA (EC 4.2.1.17; RXN-21779)
   follows step 14
11. a short-chain (3S)-3-hydroxy-2-methylacyl-CoA + NAD+ => a short-chain 2-methyl-3-oxoacyl-CoA + NADH + H+ (EC 1.1.1.178; RXN-21782)
12. a short-chain 2-methyl-3-oxoacyl-CoA + coenzyme A => a short-chain 2-methyl fatty acyl-CoA + propanoyl-CoA (EC 2.3.1.16; RXN-21785)
13. a short-chain 2-methyl-branched fatty acid + coenzyme A + ATP => a short-chain 2-methyl fatty acyl-CoA + diphosphate + AMP (EC 6.2.1.2; RXN-21773)
14. a short-chain 2-methyl fatty acyl-CoA + an oxidized electron-transfer flavoprotein + H+ => a short-chain (2E)-2-methyl-2-enoyl-CoA + a reduced electron-transfer flavoprotein (EC 1.3.8.5; RXN-21774)
   follows step 12

Genes (13): ACADL, ACADM, ACADSB, ACSBG1, ACSBG2, ACSM1, ACSM2A, ACSM2B, ACSM3, ACSM4, ACSM5, ACSM6, SLC27A2

Identifier: PWY-8181
Synonyms: 2-methyl-branched fatty acid β-oxidation; α-methyl-branched fatty acid β-oxidation
Pathway class: Fatty Acid Degradation; Metabolic Clusters
Expected taxonomic range: Metazoa
